# Biosynthesis of various plant secondary metabolites - Nostocoides sp. HKS02
KEGG pathway teh00999
Organism: Nostocoides sp. HKS02 (Prokaryotes > Bacteria > Actinomycetota > Nostocoides)
The steps and any description are KEGG's general ones. This genome's genes are matched to them by orthology.
Class: Metabolism > Biosynthesis of other secondary metabolites

Reactions
* L-Methionine => S-Adenosyl-L-methionine. Orthophosphate + Diphosphate + S-Adenosyl-L-methionine <=> ATP + L-Methionine + H2O (R00177, EC 2.5.1.6). Catalysed by S-adenosylmethionine synthetase: GKE56_03505.
* cis-beta-D-Glucosyl-2-hydroxycinnamate => cis-2-Hydroxycinnamate. cis-beta-D-Glucosyl-2-hydroxycinnamate + H2O <=> cis-2-Hydroxycinnamate + D-Glucose (R04998, EC 3.2.1.21). Catalysed by beta-glucosidase: GKE56_13210, GKE56_13410; beta-glucosidase: GKE56_05765.
